Cationic antimicrobial peptide (CAMP) resistance - Paenibacillus sophorae
KEGG pathway psop01503
Organism: Paenibacillus sophorae (Prokaryotes > Bacteria > Bacilli > Paenibacillus)
Genes are placed on KEGG's reference pathway by orthology. The organism may not use every step.
Class: Human Diseases > Drug resistance: antimicrobial

[Genes]
  KP014_22020: N-acetylmuramoyl-L-alanine amidase family protein [K01448; EC 3.5.1.28]
  KP014_22025: N-acetylmuramoyl-L-alanine amidase family protein [K01448; EC 3.5.1.28]
  KP014_27470: N-acetylmuramoyl-L-alanine amidase [K01448; EC 3.5.1.28]
  KP014_27735: hypothetical protein [K01448; EC 3.5.1.28]
  cwlD (KP014_28205): N-acetylmuramoyl-L-alanine amidase CwlD [K01448; EC 3.5.1.28]
  KP014_06250: N-acetylmuramoyl-L-alanine amidase family protein [K01448; EC 3.5.1.28]
  KP014_14435: N-acetylmuramoyl-L-alanine amidase [K01448; EC 3.5.1.28]
  KP014_03025: trypsin-like peptidase domain-containing protein [K04771; EC 3.4.21.107]
  KP014_11925: trypsin-like peptidase domain-containing protein [K04771; EC 3.4.21.107]
  mprF (KP014_01720): bifunctional lysylphosphatidylglycerol flippase/synthetase MprF [K14205; EC 2.3.2.3]
